Cell wall organisation > pectin > homogalacturonan > biosynthesis > methyltransferase (CGR)
Marchantia polymorpha, MapMan bin assignment (PLAZA 5.0)

Identifier: 21.3.1.1.3
Parent bin: Cell wall organisation > pectin > homogalacturonan > biosynthesis

Genes assigned to this bin (1):
- Mapoly0082s0061
